# ACAA2
Organism: Homo sapiens
Evidence: text mining, prediction, high-throughput screens or automatic expansion of pathway diagrams; not curated as such by hand
Identifier: P42765
Protein name: 3-ketoacyl-CoA thiolase, mitochondrial

Text-mined or predicted regulation:
- Transcription factors without a cited paper, each regulates transcription of ACAA2: ARID2 [ReMap, DoRothEA confidence D]; CEBPA [ARACNe-GTEx, PAZAR, DoRothEA confidence D]; CTCF, EGR1, ESR1, ETS1, FOS, FOXA1, GATA2, GATA3, HNF4A, SOX2, STAT1, TFAP2C [PAZAR, DoRothEA confidence D]